Phospholipid metabolism in Plantibacter flavus

Class: Lipid metabolism. Proteins placed by automatic annotation (unreviewed entries).

Other members. Genes: EDD42_2253 (A0A3N2C3S2), EDD42_3581 (A0A3N2C7S1)
